Organism: Xylaria grammica. Proteins placed by automatic annotation (unreviewed entries).

Sub-pathway: glutathione from L-cysteine and L-glutamate
Step 1 of 2: glutamate--cysteine ligase (EC 6.3.2.2). Genes: EKO27_g732 (A0A439DJ19)
  L-cysteine + L-glutamate + ATP = gamma-L-glutamyl-L-cysteine + ADP + phosphate + H(+) [RHEA:13285]
Step 2 of 2: glutathione synthase (EC 6.3.2.3). Genes: EKO27_g1267 (A0A439DHF8)
  gamma-L-glutamyl-L-cysteine + glycine + ATP = glutathione + ADP + phosphate + H(+) [RHEA:13557]

Not placed at a step:
Other members. Genes: EKO27_g759 (A0A439DIX7)

Pathway: glutathione biosynthesis (sulfur metabolism) in Xylaria grammica.
